Cysteine biosynthesis in Salinicola tamaricis F01

Genome GCF_003006155.1 (Gammaproteobacteria); 6 of 8 orthologous groups present.

- CysN, Sulfate adenylyltransferase large subunit (COG2895; EC 2.7.7.4): CN538_RS13715 (WP_106419801.1, 474 aa), CN538_RS15600 (WP_106420035.1, 633 aa), CN538_RS17540 (WP_106420264.1, 477 aa)
- CysC, Adenylylsulfate kinase (COG0529; EC 2.7.1.25): CN538_RS15600 (WP_106420035.1, 633 aa), CN538_RS17500 (WP_242495314.1, 222 aa)
- CysH, Phosphoadenylyl sulfate (PAPS) reductase (COG0175; EC 1.8.4.8): CN538_RS13710 (WP_207233507.1, 307 aa), CN538_RS15595 (WP_106420034.1, 305 aa), CN538_RS17545 (WP_106420265.1, 304 aa), CN538_RS18960 (WP_106420432.1, 206 aa)
- CysI, Sulfite reductase beta subunit (hemoprotein) (COG0155; EC 1.8.1.2): CN538_RS16875 (WP_106420183.1, 550 aa)
- CysE, Serine acetyltransferase (COG1045; EC 2.3.1.30): CN538_RS13720 (WP_106419802.1, 303 aa), CN538_RS20465 (WP_164999612.1, 82 aa)
- CysK, Cysteine synthase (COG0031; EC 2.5.1.47): CN538_RS17870 (WP_106420307.1, 298 aa)
Not found in this genome: MET3 (COG2046), CysJ (COG0369)
